Protein homeostasis > ubiquitin-proteasome system > membrane-associated protein degradation > ER-associated protein degradation (ERAD) > substrate processing > deglycosylating peptide:N-glycanase (PNG1)
Ananas comosus, MapMan bin assignment (PLAZA 5.0)

Identifier: 19.2.4.2.3.4
Parent bin: Protein homeostasis > ubiquitin-proteasome system > membrane-associated protein degradation > ER-associated protein degradation (ERAD) > substrate processing

Genes assigned to this bin (1):
- Aco002108
